Organism: Brassica oleracea
Source: PlantRegMap (part 1 of 11)

Genes with the motif in their promoter (19876):
LOC106339657, LOC106295795, LOC106321275, LOC106336252, LOC106298988, LOC106319327, LOC106330805, LOC106308605, LOC106327012, LOC106320576, LOC106342454, LOC106326413, LOC106337267, LOC106303107, LOC106304050, LOC106332385, LOC106343017, LOC106339984, LOC106332000, LOC106310013, LOC106332551, LOC106335866, LOC106305275, LOC106319486, LOC106322253,
LOC106331389, LOC106332767, LOC106327798, LOC106327398, LOC106315891, LOC106300083, LOC106334655, LOC106336386, LOC106304620, LOC106311268, LOC106307176, LOC106325329, LOC106305781, LOC106343108, LOC106326243, LOC106336695, LOC106325382, LOC106309742, LOC106342480, LOC106342062, LOC106330874, LOC106330943, LOC106309480, LOC106313746, LOC106297794,
LOC106294746, LOC106330176, LOC106305066, LOC106307845, LOC106309974, LOC106340476, LOC106318128, LOC106340759, LOC106318509, LOC106296742, LOC106305538, LOC106301159, LOC106323505, LOC106338077, LOC106336732, LOC106302559, LOC106309178, LOC106294838, LOC106344658, LOC106341102, LOC106324614, LOC106342530, LOC106340564, LOC106315487, LOC106293617,
LOC106341171, LOC106306525, LOC106312984, LOC106321546, LOC106335164, LOC106339364, LOC106336564, LOC106308252, LOC106315122, LOC106299145, LOC106341308, LOC106320795, LOC106330226, LOC106331190, LOC106343904, LOC106294982, LOC106327610, LOC106293275, LOC106340092, LOC106344156, LOC106337369, LOC106342604, LOC106340133, LOC106331830, LOC106301259,
LOC106296605, LOC106299411, LOC106312265, LOC106311598, LOC106328151, LOC106318154, LOC106329800, LOC106330220, LOC106334997, LOC106318409, LOC106313285, LOC106308198, LOC106316110, LOC106332285, LOC106339143, LOC106292856, LOC106315884, LOC106324451, LOC106343314, LOC106298238, LOC106294285, LOC106332800, LOC106328325, LOC106327057, LOC106337660,
LOC106328234, LOC106323039, LOC106293197, LOC106330826, LOC106335107, LOC106311022, LOC106327729, LOC106319498, LOC106340422, LOC106319082, LOC106329960, LOC106308952, LOC106312602, LOC106294332, LOC106325679, LOC106321134, LOC106302116, LOC106301857, LOC106320300, LOC106309757, LOC106327441, LOC106315882, LOC106298435, LOC106336506, LOC106301015,
LOC106336453, LOC106310863, LOC106315429, LOC106317893, LOC106338654, LOC106297382, LOC106323738, LOC106306274, LOC106307034, LOC106296872, LOC106314374, LOC106294161, LOC106317489, LOC106296599, LOC106342477, LOC106315614, LOC106308900, LOC106336234, LOC106316177, LOC106300482, LOC106343293, LOC106306425, LOC106325988, LOC106294237, LOC106306216,
LOC106301113, LOC106325354, LOC106296614, LOC106325620, LOC106333819, LOC106299469, LOC106337433, LOC106303834, LOC106331738, LOC106336669, LOC106311315, LOC106295664, LOC106333073, LOC106297398, LOC106313954, LOC106306561, LOC106306469, LOC106295010, LOC106340984, LOC106326889, LOC106335935, LOC106337900, LOC106300898, LOC106331363, LOC106310988,
LOC106334609, LOC106343000, LOC106304520, LOC106296361, LOC106335261, LOC106342213, LOC106304667, LOC106294742, LOC106327960, LOC106329302, LOC106322597, LOC106321604, LOC106319193, LOC106305887, LOC106317356, LOC106298581, LOC106295933, LOC106303462, LOC106313107, LOC106322710, LOC106318573, LOC106324187, LOC106311352, LOC106342169, LOC106322639,
LOC106302637, LOC106306027, LOC106307204, LOC106331115, LOC106341709, LOC106303794, LOC106303303, LOC106343083, LOC106337523, LOC106304093, LOC106293305, LOC106311714, LOC106297891, LOC106307784, LOC106335016, LOC106337539, LOC106334011, LOC106333935, LOC106331796, LOC106334702, LOC106300318, LOC106302322, LOC106300192, LOC106308788, LOC106333011,
LOC106297906, LOC106308759, LOC106332355, LOC106317986, LOC106300049, LOC106321346, LOC106308268, LOC106301116, LOC106314122, LOC106323259, LOC106331508, LOC106327695, LOC106333453, LOC106293111, LOC106300716, LOC106299098, LOC106336628, LOC106335003, LOC106301150, LOC106318066, LOC106326231, LOC106332228, LOC106308824, LOC106333934, LOC106329841,
LOC106317255, LOC106325348, LOC106342570, orf101f, LOC106302481, LOC106314481, LOC106313833, LOC106320075, LOC106307830, LOC106343524, LOC106298475, LOC106302761, LOC106301854, LOC106328373, LOC106342123, LOC106295190, LOC106327929, LOC106315565, LOC106343810, LOC106343852, LOC106336652, LOC106328884, LOC106317346, LOC106294486, LOC106292625,
LOC106314736, LOC106302169, LOC106307682, LOC106320641, LOC106328162, LOC106335921, LOC106321299, LOC106333853, LOC106335083, LOC106326267, LOC106332206, LOC106325546, LOC106300612, LOC106336050, LOC106300860, LOC106343924, LOC106301223, LOC106338644, LOC106318222, LOC106324328, LOC106339946, LOC106318740, LOC106327945, LOC106320162, LOC106319048,
LOC106298167, LOC106328908, LOC106294246, LOC106312804, LOC106323125, LOC106300955, LOC106319770, LOC106330042, LOC106344017, LOC106317407, LOC106340072, LOC106332932, LOC106321033, LOC106308286, LOC106313147, LOC106307781, LOC106314975, LOC106313915, LOC106311753, LOC106330096, LOC106303898, LOC106317982, LOC106312834, LOC106305667, LOC106305453,
LOC106335548, LOC106307493, LOC106304335, LOC106311791, LOC106324646, LOC106297339, LOC106332577, LOC106303945, LOC106303366, LOC106304413, LOC106322956, LOC106330068, LOC106310123, LOC106332949, LOC106344014, LOC106298195, LOC106314840, LOC106301284, LOC106292219, LOC106343571, LOC106341954, LOC106339362, LOC106341607, LOC106331814, LOC106327583,
LOC106341181, LOC106341236, LOC106321058, LOC106304568, LOC106295836, LOC106339014, LOC106325655, LOC106304939, LOC106332192, LOC106328451, LOC106304887, LOC106342964, LOC106303530, LOC106341729, LOC106334466, LOC106339073, LOC106297622, LOC106332913, LOC106319839, LOC106306869, LOC106303710, LOC106318428, LOC106331013, LOC106304257, LOC106332275,
LOC106300988, LOC106309314, LOC106305721, LOC106296552, LOC106312236, LOC106322887, LOC106317078, LOC106321601, LOC106312959, LOC106305957, LOC106298365, LOC106303172, LOC106301196, LOC106303867, LOC106310843, LOC106330216, LOC106344153, LOC106321383, LOC106328938, LOC106327901, LOC106341020, LOC106311496, LOC106310035, LOC106301803, LOC106317871,
LOC106292246, LOC106329700, LOC106337451, LOC106295262, LOC106317105, LOC106336010, LOC106335692, LOC106336415, LOC106320125, LOC106309281, LOC106334638, LOC106299230, LOC106325013, LOC106300434, LOC106293831, LOC106305590, LOC106341333, LOC106299035, LOC106325386, LOC106324682, LOC106332183, LOC106302460, LOC106313601, LOC106301848, LOC106296204,
LOC106334337, LOC106298057, LOC106332566, LOC106328305, LOC106330619, LOC106305611, LOC106318188, LOC106313922, LOC106314366, LOC106319596, LOC106293059, LOC106308490, LOC106326199, LOC106304334, LOC106333131, LOC106306121, LOC106323537, LOC106298521, LOC106318893, LOC106300111, LOC106342280, LOC106312193, LOC106294758, LOC106329778, LOC106341992,
LOC106319592, LOC106343219, LOC106297172, LOC106296568, LOC106320209, LOC106304401, LOC106337716, LOC106307463, LOC106294986, LOC106307798, LOC106343271, LOC106343483, LOC106312345, LOC106334244, LOC106333183, LOC106296386, LOC106327503, LOC106312980, LOC106305760, LOC106319115, LOC106301551, LOC106292675, LOC106335761, LOC106324915, LOC106310492,
LOC106344418, LOC106342252, LOC106328962, LOC106307054, LOC106328880, LOC106292195, LOC106298291, LOC106340153, LOC106297363, LOC106341087, LOC106300470, LOC106341353, LOC106292686, LOC106313837, LOC106326945, LOC106293889, LOC106331608, LOC106342236, LOC106295996, LOC106344989, LOC106306668, LOC106304344, LOC106300048, LOC106296449, LOC106337478,
LOC106303884, LOC106292178, LOC106299605, LOC106312342, LOC106327567, LOC106323945, LOC106293471, LOC106317347, LOC106326750, LOC106310253, LOC106303534, LOC106296161, LOC106303821, LOC106335941, LOC106339117, LOC106306992, LOC106297411, LOC106300606, LOC106340694, LOC106325495, LOC106333742, LOC106293629, LOC106328918, LOC106328161, LOC106329561,
LOC106328739, LOC106342902, LOC106313207, LOC106307044, LOC106319528, LOC106325996, LOC106337510, LOC106299150, LOC106295312, LOC106331757, LOC106331949, LOC106339854, LOC106317351, LOC106343054, LOC106308575, LOC106317786, LOC106327009, LOC106336245, LOC106312936, LOC106296327, LOC106332900, LOC106335757, LOC106295406, LOC106342733, LOC106315462,
LOC106335993, LOC106335739, LOC106298454, LOC106301919, LOC106309665, LOC106300189, LOC106294739, LOC106301906, LOC106319452, LOC106308463, LOC106329857, LOC106317100, LOC106294665, LOC106321536, LOC106340234, LOC106305775, LOC106344325, LOC106338190, LOC106343218, LOC106336228, LOC106336922, LOC106317339, LOC106293746, LOC106332410, LOC106335955,
LOC106316024, LOC106303098, LOC106312620, LOC106342524, LOC106304175, LOC106341853, LOC106294663, LOC106343735, LOC106328245, LOC106329801, LOC106326263, LOC106340124, LOC106307270, LOC106327075, LOC106318328, LOC106293461, LOC106332557, LOC106336112, LOC106292664, LOC106325606, LOC106327484, LOC106293641, LOC106334743, LOC106323423, LOC106324887,
LOC106336634, LOC106307981, LOC106336455, LOC106334410, LOC106338904, LOC106297109, LOC106306594, LOC106304211, LOC106333496, LOC106313198, LOC106334703, LOC106345079, LOC106342886, LOC106304908, LOC106292202, LOC106317938, LOC106340682, LOC106316588, LOC106309872, LOC106312926, LOC106321172, LOC106342305, LOC106331807, LOC106320353, LOC106317131,
LOC106296503, LOC106326433, LOC106334712, LOC106309470, LOC106307252, LOC106293144, LOC106334549, LOC106334149, LOC106299854, LOC106318799, LOC106314289, LOC106319378, LOC106318605, LOC106315196, LOC106300054, LOC106307420, LOC106337622, LOC106301202, LOC106321605, LOC106340155, LOC106326837, LOC106313967, LOC106318717, LOC106300301, LOC106327213,
LOC106305759, LOC106315676, LOC106308375, LOC106329567, LOC106293676, LOC106327510, LOC106300907, LOC106310652, LOC106296039, LOC106307870, LOC106308846, LOC106317069, LOC106304270, LOC106305019, LOC106324095, LOC106297355, LOC106321231, LOC106325135, LOC106307745, LOC106299003, LOC106313299, LOC106296682, LOC106319837, LOC106330352, LOC106314380,
LOC106305675, LOC106296324, LOC106296333, LOC106323690, LOC106302046, LOC106343315, LOC106298186, LOC106301245, LOC106333428, LOC106296223, LOC106341651, LOC106341654, LOC106307137, LOC106343292, LOC106336297, LOC106309584, LOC106343681, LOC106320684, LOC106331364, LOC106327392, LOC106330596, LOC106307906, LOC106312604, LOC106328669, LOC106318172,
LOC106297923, LOC106307965, LOC106306238, LOC106314937, LOC106309385, LOC106307937, LOC106306008, LOC106327968, LOC106323456, LOC106307226, LOC106304200, LOC106296188, LOC106306250, LOC106336531, LOC106292274, LOC106293921, LOC106311859, LOC106296500, LOC106305520, LOC106324618, LOC106339646, LOC106319216, LOC106330433, LOC106326024, LOC106332374,
LOC106340913, LOC106343423, LOC106294501, LOC106319898, LOC106305327, LOC106337320, LOC106324399, LOC106315599, LOC106326674, LOC106343124, LOC106341117, LOC106335522, LOC106295007, LOC106300800, LOC106329000, LOC106293447, LOC106311898, LOC106298323, LOC106334565, LOC106312857, LOC106293838, LOC106307177, LOC106322502, LOC106297241, LOC106328789,
LOC106333649, LOC106340870, LOC106336277, LOC106305368, LOC106303594, LOC106315875, LOC106305878, LOC106336678, LOC106342853, LOC106321293, LOC106342706, LOC106332505, LOC106301687, LOC106297723, LOC106325410, LOC106293773, LOC106332492, LOC106309398, LOC106308640, LOC106298673, LOC106295238, LOC106301394, LOC106334912, LOC106342835, LOC106340452,
LOC106317097, LOC106292745, LOC106294583, LOC106298596, LOC106322550, LOC106325000, LOC106342516, LOC106333469, LOC106322673, LOC106328171, LOC106332987, LOC106315532, LOC106297892, LOC106323185, LOC106310682, LOC106317915, LOC106295491, LOC106344961, LOC106323604, LOC106336379, LOC106302168, LOC106310671, LOC106320142, LOC106300602, LOC106336035,
LOC106337473, LOC106301225, LOC106297142, LOC106335917, LOC106311093, LOC106319069, LOC106297084, LOC106341063, LOC106296741, LOC106303627, LOC106305280, LOC106306453, LOC106319851, LOC106329752, LOC106314646, LOC106295732, LOC106309221, LOC106307233, LOC106325276, LOC106329617, LOC106315199, LOC106319159, LOC106332121, LOC106343527, LOC106300427,
LOC106298411, LOC106308908, LOC106340540, LOC106298564, LOC106331721, LOC106332362, LOC106311446, LOC106327350, LOC106304117, LOC106305234, LOC106315105, LOC106332083, LOC106318443, LOC106332548, LOC106310085, LOC106314606, LOC106321763, LOC106311361, LOC106305888, LOC106324630, LOC106339005, LOC106307549, LOC106340807, LOC106293726, LOC106331843,
LOC106336598, LOC106344642, LOC106293071, LOC106293351, LOC106315607, LOC106295070, LOC106325773, LOC106336303, LOC106335055, LOC106333222, LOC106325968, LOC106304318, LOC106300919, LOC106294626, LOC106314080, LOC106323762, LOC106298028, LOC106300523, LOC106298832, LOC106325336, LOC106335939, LOC106305524, LOC106293339, LOC106322938, LOC106315221,
LOC106317545, LOC106293575, LOC106319026, LOC106309893, LOC106314321, LOC106312146, LOC106316306, LOC106329404, LOC106325887, LOC106325093, LOC106332539, LOC106306355, LOC106336028, LOC106320527, LOC106334697, LOC106319176, LOC106313485, LOC106316368, LOC106311009, LOC106311438, LOC106340951, LOC106294935, LOC106338305, LOC106339281, LOC106299797,
LOC106307048, LOC106344023, LOC106302951, LOC106325186, LOC106307116, LOC106337750, LOC106326510, LOC106305733, LOC106308501, LOC106324959, LOC106296479, LOC106324069, LOC106313399, LOC106335251, LOC106341273, LOC106302152, LOC106337058, LOC106320700, LOC106320929, LOC106312772, LOC106324155, LOC106342306, LOC106309752, LOC106323063, LOC106312988,
LOC106316272, LOC106306930, LOC106338400, LOC106326372, LOC106319735, LOC106327860, LOC106320234, LOC106337294, LOC106314145, LOC106322848, LOC106299246, LOC106299552, LOC106310604, LOC106341999, LOC106306633, LOC106301666, LOC106300665, LOC106336364, LOC106316405, LOC106336239, LOC106293571, LOC106330836, LOC106326319, LOC106293274, TRNAA-UGC,
LOC106340831, LOC106326392, LOC106306574, LOC106292380, LOC106306064, LOC106305836, LOC106339740, LOC106309721, LOC106313392, LOC106306358, LOC106300992, LOC106311086, LOC106304671, LOC106332152, LOC106309191, LOC106308941, LOC106339431, LOC106298385, LOC106309556, LOC106332142, LOC106292978, LOC106336088, LOC106320088, LOC106331382, LOC106295957,
LOC106318445, LOC106316200, LOC106315252, LOC106320212, LOC106297539, LOC106305064, LOC106321070, LOC106296547, LOC106304868, LOC106344830, LOC106292221, LOC106318490, LOC106315860, LOC106332655, LOC106327447, LOC106338946, LOC106334352, LOC106339931, LOC106303082, LOC106326555, LOC106327272, LOC106333140, LOC106339935, LOC106344845, LOC106296445,
LOC106294928, LOC106343197, LOC106321313, LOC106310615, LOC106312322, LOC106296897, LOC106336763, LOC106316348, LOC106340010, LOC106322770, LOC106294529, LOC106295081, LOC106303037, LOC106318831, LOC106339340, LOC106326959, LOC106321138, LOC106334095, LOC106325602, LOC106313384, LOC106321975, LOC106311590, LOC106303539, LOC106338109, LOC106312420,
LOC106336883, LOC106307086, LOC106343459, LOC106292536, LOC106336260, LOC106294041, LOC106298773, LOC106333380, LOC106316260, LOC106306481, LOC106331978, LOC106322966, LOC106310603, LOC106315723, LOC106327431, LOC106316397, LOC106336555, LOC106315496, LOC106335387, LOC106318581, LOC106312459, LOC106300950, LOC106331392, LOC106333498, LOC106320757,
LOC106328513, LOC106294589, LOC106305810, LOC106316722, LOC106301077, LOC106325141, LOC106331331, LOC106305533, LOC106313518, LOC106330235, LOC106318836, LOC106293777, LOC106344753, LOC106318544, LOC106302283, LOC106333951, LOC106330790, LOC106317482, LOC106309604, LOC106301956, LOC106310985, LOC106327173, LOC106306784, LOC106308460, LOC106333513,
LOC106296921, LOC106296491, LOC106310125, LOC106310415, LOC106326886, LOC106326026, LOC106308479, LOC106329540, LOC106301478, LOC106329824, LOC106344597, LOC106342754, LOC106318930, LOC106339036, LOC106292656, LOC106304628, LOC106304504, LOC106318699, LOC106320336, LOC106306559, LOC106293462, LOC106325978, LOC106315502, LOC106295333, LOC106343576,
LOC106342447, LOC106320423, LOC106309828, LOC106298820, LOC106308927, LOC106342118, LOC106326185, LOC106323027, LOC106317461, LOC106327574, LOC106337412, LOC106293482, LOC106301816, LOC106317120, LOC106306920, LOC106343964, LOC106340093, LOC106321018, LOC106327247, LOC106328896, LOC106315158, LOC106313999, LOC106331582, LOC106300718, LOC106333580,
LOC106337508, LOC106307366, LOC106319387, LOC106326528, LOC106340945, LOC106344432, LOC106342514, LOC106293005, LOC106306410, LOC106317600, LOC106312895, LOC106323953, LOC106321203, LOC106321311, LOC106309475, LOC106335072, LOC106327784, LOC106296636, LOC106319930, LOC106343913, LOC106344034, LOC106306107, LOC106311693, LOC106303402, LOC106328055,
LOC106343577, LOC106322164, LOC106329828, LOC106320101, LOC106313751, LOC106330364, LOC106331612, LOC106333904, LOC106311148, LOC106306706, LOC106304163, LOC106341668, LOC106326923, LOC106326213, LOC106336352, LOC106334424, LOC106317884, LOC106292411, LOC106341151, LOC106335133, LOC106296273, LOC106311547, LOC106342974, LOC106315382, LOC106337198,
LOC106294755, LOC106314979, LOC106342619, LOC106292948, LOC106325869, LOC106332671, LOC106331349, LOC106312389, LOC106294997, LOC106331858, LOC106305622, LOC106326428, LOC106336273, LOC106299402, LOC106335245, LOC106327646, LOC106319540, LOC106303623, LOC106340685, LOC106303721, LOC106323605, LOC106306813, LOC106332532, LOC106306391, LOC106317837,
LOC106294842, LOC106331607, LOC106296992, LOC106345085, LOC106308000, LOC106329367, LOC106298513, LOC106337338, LOC106306765, LOC106302991, LOC106333915, LOC106311328, LOC106321873, LOC106326778, LOC106314602, LOC106322622, LOC106326848, LOC106328521, LOC106327674, LOC106323958, LOC106292197, LOC106338129, LOC106328256, LOC106322872, LOC106334645,
LOC106297479, LOC106317942, LOC106324034, LOC106298671, LOC106328176, LOC106320542, LOC106322574, LOC106325888, LOC106301808, LOC106299087, LOC106313382, LOC106302227, LOC106343599, LOC106338061, trnN, LOC106320708, LOC106343529, LOC106312284, LOC106332454, LOC106310502, LOC106309580, LOC106325688, LOC106341854, LOC106329238, LOC106333579,
LOC106340516, LOC106327463, LOC106342881, LOC106335752, LOC106334342, LOC106329020, LOC106314747, LOC106321767, LOC106325339, LOC106317571, LOC106342761, LOC106315558, LOC106320039, LOC106314181, LOC106332729, LOC106313185, LOC106300832, LOC106295984, LOC106341602, LOC106318982, LOC106306377, LOC106298399, LOC106310372, LOC106330040, LOC106335157,
LOC106307469, LOC106318403, LOC106322302, LOC106344657, LOC106318343, LOC106293984, LOC106312983, LOC106319333, LOC106313311, LOC106322739, LOC106305814, LOC106319182, LOC106311221, LOC106331302, LOC106314872, LOC106329167, LOC106344040, LOC106337769, LOC106323723, LOC106317094, LOC106293707, LOC106302538, LOC106316226, LOC106314795, LOC106299146,
LOC106325750, LOC106332682, LOC106333386, LOC106307673, LOC106341852, LOC106307891, LOC106319590, LOC106298263, LOC106324505, LOC106344130, LOC106324278, LOC106298688, LOC106341813, LOC106315139, LOC106315725, LOC106342614, LOC106308548, LOC106339541, LOC106303902, LOC106299861, LOC106337640, LOC106294097, LOC106312999, LOC106328127, LOC106335292,
LOC106313618, LOC106321906, LOC106292714, LOC106327696, LOC106326363, LOC106328605, LOC106344838, LOC106300839, LOC106342910, LOC106293701, LOC106308469, LOC106316942, LOC106304663, LOC106336835, LOC106314584, LOC106336858, LOC106320453, LOC106335602, LOC106321907, LOC106322530, LOC106337183, LOC106335562, LOC106295139, LOC106311640, LOC106336200,
LOC106342071, LOC106326303, LOC106329333, LOC106315302, LOC106306321, LOC106337576, LOC106321597, LOC106320924, LOC106292463, LOC106295212, LOC106324594, LOC106302896, LOC106310823, LOC106320862, LOC106326631, LOC106307056, LOC106303846, LOC106313145, LOC106309335, LOC106313328, LOC106300376, LOC106344105, LOC106297082, LOC106293994, LOC106326573,
LOC106337863, LOC106323242, LOC106344941, LOC106305945, LOC106304726, LOC106344356, LOC106328314, LOC106320149, LOC106306722, LOC106307841, LOC106322839, LOC106335094, LOC106320521, LOC106329272, LOC106310344, LOC106336045, LOC106295986, LOC106315957, LOC106314314, LOC106327426, LOC106297902, LOC106332150, LOC106315395, LOC106339231, LOC106323675,
LOC106324815, LOC106309776, LOC106309133, LOC106340599, LOC106298844, LOC106322564, LOC106315364, LOC106335847, LOC106296477, LOC106321277, LOC106327669, LOC106318178, LOC106308194, LOC106298420, LOC106324948, LOC106299373, LOC106296043, LOC106343546, LOC106335502, LOC106294446, LOC106309917, LOC106292878, LOC106313467, LOC106340899, LOC106300995,
LOC106334962, LOC106307025, LOC106294972, LOC106308416, LOC106327380, LOC106315844, LOC106293343, LOC106322431, LOC106342786, LOC106328900, LOC106299734, LOC106300343, LOC106306246, LOC106307507, LOC106312110, LOC106332147, LOC106329842, LOC106342972, LOC106311635, LOC106334062, LOC106306989, LOC106321993, LOC106322057, LOC106312399, LOC106325232,
LOC106301622, LOC106331620, LOC106315055, LOC106332177, LOC106319905, LOC106309520, LOC106318344, LOC106318967, LOC106318256, LOC106311783, LOC106328252, LOC106296016, LOC106321994, LOC106293811, LOC106332466, LOC106297578, LOC106332088, LOC106322158, LOC106302486, LOC106300833, LOC106330393, LOC106322177, LOC106297286, LOC106324066, LOC106329268,
LOC106339782, LOC106343919, LOC106317502, LOC106294830, LOC106319124, LOC106335247, LOC106343493, LOC106339129, LOC106331922, LOC106319282, LOC106328425, LOC106342429, LOC106311675, LOC106307489, LOC106310103, LOC106337522, LOC106292702, LOC106342756, LOC106306517, LOC106322697, LOC106314243, LOC106338561, LOC106342463, LOC106324855, LOC106304739,
LOC106324540, LOC106325262, LOC106329434, LOC106307229, LOC106315187, LOC106293295, LOC106326208, LOC106315907, LOC106344702, LOC106319482, LOC106295328, LOC106294447, LOC106294711, LOC106319691, LOC106334628, LOC106316753, LOC106315173, LOC106307618, LOC106329988, LOC106314360, LOC106301045, LOC106305537, LOC106320208, LOC106307491, LOC106314907,
LOC106300307, LOC106324981, LOC106294992, LOC106294562, LOC106329317, LOC106319188, LOC106322691, LOC106295041, LOC106324424, LOC106335869, LOC106321451, LOC106332445, LOC106342307, LOC106304260, LOC106301523, LOC106312553, LOC106334355, LOC106295878, LOC106292387, LOC106338589, LOC106312017, LOC106325061, LOC106334510, LOC106338729, LOC106337507,
LOC106319266, LOC106325377, LOC106312233, LOC106341422, LOC106339485, LOC106318352, LOC106295067, LOC106319228, LOC106318775, LOC106306227, LOC106312480, LOC106294917, LOC106338565, LOC106335019, LOC106311288, LOC106301917, LOC106322099, LOC106310171, LOC106297792, LOC106339997, LOC106340963, LOC106332399, LOC106328595, LOC106311862, LOC106324825,
LOC106318442, LOC106339328, LOC106329506, LOC106313516, LOC106326008, LOC106293313, LOC106340008, LOC106336001, LOC106296963, LOC106341989, LOC106314597, LOC106318510, LOC106327221, LOC106302953, LOC106324783, LOC106307374, LOC106320361, LOC106335546, LOC106342732, LOC106315410, LOC106304974, LOC106336031, LOC106340098, LOC106297663, LOC106323194,
LOC106330106, LOC106313749, LOC106314534, LOC106303415, LOC106296704, LOC106325420, LOC106344354, LOC106318441, LOC106309849, LOC106306917, LOC106299431, LOC106295426, LOC106297938, LOC106311105, LOC106311766, LOC106337951, LOC106341142, LOC106328678, LOC106294606, LOC106338688, LOC106336301, LOC106339504, LOC106328720, LOC106313054, LOC106304165,
LOC106339154, LOC106342095, LOC106297520, LOC106340763, LOC106337299, LOC106303777, LOC106302200, LOC106311436, LOC106334473, LOC106313647, LOC106344469, LOC106336106, LOC106300627, LOC106297573, LOC106334280, LOC106333414, LOC106311464, LOC106295218, LOC106339356, LOC106335369, LOC106294412, LOC106342770, LOC106326743, LOC106337037, LOC106301928,
LOC106300817, LOC106306442, LOC106311661, LOC106342549, LOC106326871, LOC106294306, LOC106315807, LOC106344101, LOC106322486, LOC106343752, LOC106316925, LOC106294297, LOC106334846, LOC106313679, LOC106332860, LOC106325553, LOC106296466, LOC106292776, LOC106303514, LOC106295105, LOC106313899, LOC106308220, LOC106309189, LOC106323862, LOC106319700,
LOC106318534, LOC106315787, LOC106324525, LOC106313081, LOC106340384, LOC106324263, LOC106305757, LOC106297542, LOC106308382, LOC106327745, LOC106310630, LOC106341272, LOC106307576, LOC106306884, LOC106330274, LOC106325320, LOC106342478, LOC106343417, LOC106310362, LOC106325987, LOC106294858, LOC106296214, LOC106296685, LOC106303492, LOC106338646,
LOC106330240, LOC106343474, LOC106325285, LOC106342399, LOC106314422, LOC106330397, LOC106335250, LOC106295461, LOC106324148, LOC106311988, LOC106297997, LOC106315541, LOC106302297, LOC106316351, LOC106323782, LOC106298952, LOC106293208, LOC106292504, LOC106323149, LOC106333049, LOC106336886, orf115c, LOC106328294, LOC106296519, LOC106318635,
LOC106330221, LOC106294111, LOC106294367, LOC106329897, LOC106324569, LOC106329508, LOC106298247, LOC106339209, LOC106312234, LOC106337181, LOC106305454, LOC106307333, LOC106324652, LOC106303607, LOC106326283, LOC106335104, LOC106321722, LOC106294110, LOC106298793, LOC106313194, LOC106311211, LOC106293017, LOC106329208, LOC106333758, LOC106338600,
LOC106330623, LOC106315426, LOC106310457, LOC106298522, LOC106342624, LOC106312205, LOC106315342, LOC106301361, LOC106310186, LOC106299412, LOC106321602, LOC106294833, LOC106298616, LOC106297668, LOC106314254, LOC106328741, LOC106314411, LOC106306663, LOC106332412, LOC106339684, LOC106294751, LOC106326668, LOC106307959, LOC106345018, LOC106307938,
LOC106339078, LOC106317934, LOC106326399, LOC106298734, LOC106313498, LOC106332802, LOC106318524, LOC106344088, LOC106344667, LOC106343058, LOC106299257, LOC106313806, LOC106329511, LOC106305829, LOC106335559, LOC106324337, LOC106329936, LOC106299988, LOC106322787, LOC106292384, LOC106336933, LOC106294071, LOC106322985, LOC106313404, LOC106337373

Regulon: LOC106336934 targets
